# Pentose and glucuronate interconversions - Sulfitobacter mediterraneus
KEGG pathway smed00040
Organism: Sulfitobacter mediterraneus (Prokaryotes > Bacteria > Alphaproteobacteria > Sulfitobacter)
Derived from the reference map by orthology, which does not show that the pathway is active here.
Class: Metabolism > Carbohydrate metabolism

[Reactions]
UDP-glucose <=> UDP-glucuronate. UDP-glucose + H2O + 2 NAD+ <=> UDP-glucuronate + 2 NADH + 2 H+ (R00286, EC 1.1.1.22). Catalysed by UDPglucose 6-dehydrogenase: JNX03_16495.
D-Xylulose <=> D-Xylulose 5-phosphate. ATP + D-Xylulose <=> ADP + D-Xylulose 5-phosphate (R01639, EC 2.7.1.17). Catalysed by xylulokinase: xylB (JNX03_10360).
D-Glucose 1-phosphate => UDP-glucose. UTP + D-Glucose 1-phosphate <=> Diphosphate + UDP-glucose (R00289, EC 2.7.7.9). Catalysed by UTP--glucose-1-phosphate uridylyltransferase: galU (JNX03_13160).
D-Altronate => 2-Dehydro-3-deoxy-D-gluconate. D-Altronate <=> 2-Dehydro-3-deoxy-D-gluconate + H2O (R01540, EC 4.2.1.7). Catalysed by altronate dehydratase small subunit: JNX03_08220; altronate dehydratase large subunit: JNX03_08215.
D-Xylose => D-Xylonolactone. D-Xylose + NAD+ <=> D-Xylonolactone + NADH + H+ (R01429, EC 1.1.1.175). Catalysed by D-xylose 1-dehydrogenase: JNX03_16980.
D-Xylonate <=> 2-Dehydro-3-deoxy-D-xylonate. D-Xylonate <=> 2-Dehydro-3-deoxy-D-xylonate + H2O (R02429, EC 4.2.1.82). Catalysed by xylonate dehydratase: JNX03_16985.
2,5-Dioxopentanoate => 2-Oxoglutarate. 2,5-Dioxopentanoate + NADP+ + H2O <=> 2-Oxoglutarate + NADPH + H+ (R00264, EC 1.2.1.26). Catalysed by 2,5-dioxopentanoate dehydrogenase: JNX03_12510.
D-Xylose <=> D-Xylulose (R01432, EC 5.3.1.5). Catalysed by xylose isomerase: xylA (JNX03_10355).
D-Ribulose 5-phosphate <=> D-Xylulose 5-phosphate (R01529, EC 5.1.3.1). Catalysed by ribulose-phosphate 3-epimerase: JNX03_16455.
D-Ribulose 1-phosphate <=> Glycerone phosphate + Glycolaldehyde (R12696, EC 4.1.2.17). Catalysed by L-fuculose-phosphate aldolase: JNX03_08675.
